2-deoxy-D-ribose 1-phosphate degradation in Defluviitalea raffinosedens

Class: Carbohydrate degradation. Proteins placed by automatic annotation (unreviewed entries).

Sub-pathway: D-glyceraldehyde 3-phosphate and acetaldehyde from 2-deoxy-alpha-D-ribose 1-phosphate
Step 2 of 2: deoxyribose-phosphate aldolase (EC 4.1.2.4). Genes: deoC (GND95_11485, A0A7C8HDM4)
  2-deoxy-D-ribose 5-phosphate = D-glyceraldehyde 3-phosphate + acetaldehyde [RHEA:12821]
